S-adenosyl-L-methionine biosynthesis in Adhaeribacter radiodurans

Class: Amino-acid biosynthesis. Proteins placed by automatic annotation (unreviewed entries).

Sub-pathway: S-adenosyl-L-methionine from L-methionine
Step 1 of 1: methionine adenosyltransferase (EC 2.5.1.6). Genes: metK (HUW48_26265, A0A7L7LEY4)
  L-methionine + ATP + H2O = S-adenosyl-L-methionine + phosphate + diphosphate [RHEA:21080]
